Receptor: ITGAL
Organism: Macaca mulatta

Ligands in cell-cell communication lists:
- EDIL3: listed by ConnectomeDB2025; inferred from the human pair; PMID 19008446
- F11R: listed by ConnectomeDB2025; inferred from the human pair; PMID 11812992, 15528364
- ICAM1 (Intercellular adhesion molecule 1): listed by ConnectomeDB2025; inferred from the human pair; PMID 11353828, 15728350
- ICAM2: listed by ConnectomeDB2025; inferred from the human pair; PMID 11353828, 15023143, 15728350
- ICAM3: listed by ConnectomeDB2025; inferred from the human pair; PMID 11353828, 15728350, 7822326, 7905020
- ICAM4: listed by ConnectomeDB2025; inferred from the human pair; PMID 15355350
- ICAM5: listed by ConnectomeDB2025; inferred from the human pair; PMID 10741396, 8995416
- ISG15: listed by ConnectomeDB2025; inferred from the human pair; PMID 29100055